Isopentenyl diphosphate biosynthesis via mevalonate pathway in Pomatorhinus ruficollis

Class: Isoprenoid biosynthesis. Proteins placed by automatic annotation (unreviewed entries).

Other members. Genes: Pmvk (PORRUF_R10225, A0A7L4J648), Mvk (PORRUF_R03548, A0A7L4JBT2)
